One subsystem of Cyberlindnera_fabianii (ruokokoski/metabolic-NN), a genome-scale metabolic model of Petasospora fabianii: 22 reactions and 39 genes.
The model file names no subsystems; reactions are grouped by the subsystem or pathway that their identifiers have in BiGG, VMH, KEGG or MetaCyc, so a group may be only a fragment of its pathway.

1. Acetaldehyde:NAD+ oxidoreductase (1.2.1.3|1.2.1.5)
   acetaldehyde + H2O + NAD(1-) => acetate + 2 H+ + NADH(2-)  (mitochondrion)

2. Acetaldehyde:NADP+ oxidoreductase(1.2.1.4|1.2.1.5|1.2.1.-)
   acetaldehyde + H2O + NADP(3-) => acetate + 2 H+ + NADPH(4-)  (cytosol)
   Genes: A0A061BAJ3 or A0A1V2KZP5 or A0A061B187 or A0A1V2L534 or A0A061AKM0 or A0A1V2LCI2

3. Acetate:CoA ligase (AMP-forming) (6.2.1.1)
   acetate + ATP(4-) + coenzyme A(4-) => acetyl-CoA(4-) + AMP(2-) + diphosphate(3-)  (cytosol)
   Genes: A0A061B6F4 or A0A061B2Q9

4. Acetaldehyde:NADP+ oxidoreductase(1.2.1.4|1.2.1.5|1.2.1.-)
   acetaldehyde + H2O + NADP(3-) => acetate + 2 H+ + NADPH(4-)  (mitochondrion)

5. short-chain-fatty-acid---CoA ligase, EC 6.2.1.1
   ATP(4-) + coenzyme A(4-) + pentanoate => AMP(2-) + diphosphate(3-) + pentanoyl-CoA(4-)  (endoplasmic reticulum)

6. short-chain-fatty-acid---CoA ligase, EC 6.2.1.1
   ATP(4-) + coenzyme A(4-) + pentanoate => AMP(2-) + diphosphate(3-) + pentanoyl-CoA(4-)  (peroxisome)

7. ethanol:NAD+ oxidoreductase (1.1.1.1|1.1.1.71)
   acetaldehyde + H+ + NADH(2-) <=> ethanol + NAD(1-)  (cytosol)
   Genes: A0A061B254 or A0A1V2LAS2 or A0A061AXE6 or A0A061B3H5 or A0A061AYA9 or A0A061ANM6

8. D-glyceraldehyde-3-phosphate:NAD+ oxidoreductase (phosphorylating) (1.2.1.12|1.2.1.59)
   D-glyceraldehyde 3-phosphate(2-) + NAD(1-) + phosphate => 3-phosphonato-D-glyceroyl phosphate(4-) + H+ + NADH(2-)  (cytosol)
   Genes: A0A061B8Q1 or A0A061B2A1

9. ATP:3-phospho-D-glycerate 1-phosphotransferase (2.7.2.3)
   3-phosphonato-D-glyceroyl phosphate(4-) + ADP(3-) <=> 3-phosphonato-D-glycerate(3-) + ATP(4-)  (cytosol)
   Genes: A0A1V2LDW9

10. D-phosphoglycerate 2.3-phosphomutase (5.4.2.11|5.4.2.12)
   3-phosphonato-D-glycerate(3-) <=> 2-phosphonato-D-glycerate(3-)  (cytosol)
   Genes: A0A061BCN0 or A0A061BDU6

11. 2-phospho-D-glycerate hydro-lyase (phosphoenolpyruvate-forming) (4.2.1.11)
   2-phosphonato-D-glycerate(3-) <=> H2O + phosphonatoenolpyruvate  (cytosol)
   Genes: A0A061B1C1

12. ATP:pyruvate 2-O-phosphotransferase (2.7.1.40)
   ADP(3-) + H+ + phosphonatoenolpyruvate => ATP(4-) + pyruvate  (cytosol)
   Genes: A0A061B0I0

13. ATP:D-glucose 6-phosphotransferase (2.7.1.1|2.7.1.2)
   ATP(4-) + alpha-D-glucose => ADP(3-) + alpha-D-glucose 6-phosphate(2-) + H+  (cytosol)
   Genes: A0A1V2L015 or A0A061BGN9 or A0A1V2LCX2 or A0A061ATE1 or A0A061BDA1

14. D-Glucose 6-phosphate ketol-isomerase (5.3.1.9)
   alpha-D-glucose 6-phosphate(2-) <=> beta-D-fructofuranose 6-phosphate(2-)  (cytosol)
   Genes: A0A061AZF6

15. ATP:D-fructose-6-phosphate 1-phosphotransferase (2.7.1.11)
   ATP(4-) + beta-D-fructofuranose 6-phosphate(2-) => ADP(3-) + beta-D-fructofuranose 1,6-bisphosphate(4-) + H+  (cytosol)
   Genes: A0A061B7A0 or A0A1V2LE79 or A0A061ANW7

16. D-Fructose 1.6-bisphosphate 1-phosphohydrolase (3.1.3.11)
   beta-D-fructofuranose 1,6-bisphosphate(4-) + H2O => beta-D-fructofuranose 6-phosphate(2-) + phosphate  (cytosol)
   Genes: A0A061B5X6 or A0A1V2LA89

17. D-fructose-1.6-bisphosphate D-glyceraldehyde-3-phosphate-lyase (glycerone-phosphate-forming) (4.1.2.13)
   beta-D-fructofuranose 1,6-bisphosphate(4-) <=> glycerone phosphate + D-glyceraldehyde 3-phosphate(2-)  (cytosol)
   Genes: A0A061B6W6

18. D-glyceraldehyde-3-phosphate aldose-ketose-isomerase (5.3.1.1)
   glycerone phosphate <=> D-glyceraldehyde 3-phosphate(2-)  (cytosol)

19. D-Glucose 1-phosphate 1.6-phosphomutase (5.4.2.2|5.4.2.5)
   alpha-D-glucose 6-phosphate(2-) <=> alpha-D-glucose 1-phosphate(2-)  (cytosol)
   Genes: A0A061BKP7

20. ATP:oxaloacetate carboxy-lyase (transphosphorylating phosphoenolpyruvate-forming) (4.1.1.49)
   ATP(4-) + oxaloacetate(2-) => ADP(3-) + CO2 + phosphonatoenolpyruvate  (cytosol)
   Genes: A0A1V2LGI9

21. short-chain-fatty-acid---CoA ligase, EC 6.2.1.1
   ATP(4-) + coenzyme A(4-) + pentanoate => AMP(2-) + diphosphate(3-) + pentanoyl-CoA(4-)  (cytosol)
   Genes: A0A061B6F4 or A0A061B2Q9

22. Acetaldehyde:NAD+ oxidoreductase (1.2.1.3|1.2.1.5)
   acetaldehyde + H2O + NAD(1-) => acetate + 2 H+ + NADH(2-)  (cytosol)
   Genes: A0A061BAJ3 or A0A1V2KZP5 or A0A061B187 or A0A1V2L534 or A0A061AKM0 or A0A1V2LCI2 or A0A061B5S3 or A0A1V2L1F8 or A0A061BEM4 or A0A061BAP3

Subsystem: Glycolysis / Gluconeogenesis